Phospholipid metabolism in Mesocricetibacter intestinalis

Class: Lipid metabolism. Proteins placed by automatic annotation (unreviewed entries).

Member: acyl phosphate:glycerol-3-phosphate acyltransferase (EC 2.3.1.275). Genes: plsY (EDC45_2009, A0A4R6V6F3)
  an acyl phosphate + sn-glycerol 3-phosphate = a 1-acyl-sn-glycero-3-phosphate + phosphate [RHEA:34075]
Member: phosphate acyltransferase (EC 2.3.1.274). Genes: plsX (EDC45_0129, A0A4R6VFE8)
  a fatty acyl-[ACP] + phosphate = an acyl phosphate + holo-[ACP] [RHEA:42292]
